Isopentenyl diphosphate biosynthesis via DXP pathway in Deinococcus marmoris

Class: Isoprenoid biosynthesis. Proteins placed by automatic annotation (unreviewed entries).

Sub-pathway: isopentenyl diphosphate from 1-deoxy-D-xylulose 5-phosphate
Step 1 of 6: 1-deoxy-D-xylulose-5-phosphate reductoisomerase (EC 1.1.1.267). Genes: dxr (BOO71_0007273, A0A1U7NYS7)
  2-C-methyl-D-erythritol 4-phosphate + NADP(+) = 1-deoxy-D-xylulose 5-phosphate + NADPH + H(+) [RHEA:13717]
Step 2 of 6: 2-C-methyl-D-erythritol 4-phosphate cytidylyltransferase (EC 2.7.7.60). Genes: ispD (BOO71_0001699, A0A1U7P3P6)
  2-C-methyl-D-erythritol 4-phosphate + CTP + H(+) = 4-CDP-2-C-methyl-D-erythritol + diphosphate [RHEA:13429]
Step 3 of 6: 4-(cytidine 5'-diphospho)-2-C-methyl-D-erythritol kinase (EC 2.7.1.148). Genes: ispE (BOO71_0001693, A0A1U7P3P2)
  4-CDP-2-C-methyl-D-erythritol + ATP = 4-CDP-2-C-methyl-D-erythritol 2-phosphate + ADP + H(+) [RHEA:18437]
Step 4 of 6: 2-C-methyl-D-erythritol 2,4-cyclodiphosphate synthase (EC 4.6.1.12). Genes: ispF (BOO71_0004150, A0A1U7P1D5)
  4-CDP-2-C-methyl-D-erythritol 2-phosphate = 2-C-methyl-D-erythritol 2,4-cyclic diphosphate + CMP [RHEA:23864]
Step 5 of 6: (E)-4-hydroxy-3-methylbut-2-enyl-diphosphate synthase (flavodoxin) (EC 1.17.7.3). Genes: ispG (BOO71_0006805, A0A1U7NYB8)
  (2E)-4-hydroxy-3-methylbut-2-enyl diphosphate + oxidized [flavodoxin] + H2O + 2 H(+) = 2-C-methyl-D-erythritol 2,4-cyclic diphosphate + reduced [flavodoxin] [RHEA:43604]
Step 6 of 6: 4-hydroxy-3-methylbut-2-enyl diphosphate reductase (EC 1.17.7.4). Genes: ispH (BOO71_0014578, A0A1U7NRN6)
  dimethylallyl diphosphate + 2 oxidized [2Fe-2S]-[ferredoxin] + H2O = (2E)-4-hydroxy-3-methylbut-2-enyl diphosphate + 2 reduced [2Fe-2S]-[ferredoxin] + 2 H(+) [RHEA:24825]
  isopentenyl diphosphate + 2 oxidized [2Fe-2S]-[ferredoxin] + H2O = (2E)-4-hydroxy-3-methylbut-2-enyl diphosphate + 2 reduced [2Fe-2S]-[ferredoxin] + 2 H(+) [RHEA:24488]
